Organism: Mus musculus (translated from human by orthology)

Regulation collected from pathway and interaction resources:
- Pnoc (Prepronociceptin) activates [this gene product] [BioGRID, CellChatDB, CellPhoneDB, CellTalkDB, EMBRACE, Fantom5, Guide2Pharma, HINT, HPMR, HPRD, Lit-BM-17, Ramilowski2015, SPIKE, STRING, Wang, connectomeDB2020, iTALK, scConnect; PMID 10369464, 10692489, 11097863, 12070757, 12967935, 22827708, 7481766, 8849681, 29934561, 34724150, 36638794, 23597562, 16189514, 9353393, 9413015]
- Grk2 (G protein-coupled receptor kinase 2) acts on [this gene product] [PhosphoSite; PMID 30914485]
- Grk3 (G protein-coupled receptor kinase 3) acts on [this gene product] [PhosphoSite, iPTMnet; PMID 23086955]
- Penk (Proenkephalin-A) activates [this gene product] [CA1, CellChatDB, Cui2007, Wang; PMID 15082510]
- Signalling regulators without a cited paper, each acts on [this gene product]: Pdyn, Pomc [CellChatDB]
- Phosphorylation at Ser348 by Grk2 [PhosphoSite]; Grk3 [PhosphoSite]
- Phosphorylation at Thr362 by Grk2 [PhosphoSite]; Grk3 [PhosphoSite]

Target: Oprl1
Identifier: P35377
Protein name: Nociceptin receptor